A pathway in Sus scrofa.

How the pathway is wired (the order is not curated; it follows the arrows of the diagram):
1. PDGFRB leads to PIK3CA {P}
2. PDGFRB leads to GRB2
3. PDGFRB leads to JAK2 {P}
4. PDGFRB leads to EIF2AK2
5. PDGFRB leads to JAK1 {P at Tyr701, P}
6. PIK3CA {P} leads to PIK3R1 {P}
7. PIK3CA {P} leads to PLCG1 {P}
8. PIK3R1 {P} leads to PLCG1 {P}
9. PLCG1 {P} leads to PRKCA {P at Thr638}
10. PRKCA {P at Thr638} leads to MAPK3 {P at Tyr204, P at Thr202}
11. MAPK3 {P at Tyr204, P at Thr202} leads to ELK1 [nucleus]
12. ELK1 [nucleus] binds SRF {P} [nucleus]
13. GRB2 leads to SHC1 {P}
14. SHC1 {P} leads to SOS1 {P}
15. SOS1 {P} leads to RASA1 {P}
16. RASA1 {P} leads to HRAS {P}
17. HRAS {P} leads to RAF1 {P at Thr491, P at Ser338}
18. HRAS {P} leads to MAP3K1 {P}
19. RAF1 {P at Thr491, P at Ser338} leads to MAP3K1 {P}
20. MAP3K1 {P} leads to MAP2K1
21. MAP2K1 leads to MAPK8
22. MAPK8 leads to JUN {P at Ser73, P at Ser63, P at Thr91, P at Thr93} [nucleus]
23. JUN {P at Ser73, P at Ser63, P at Thr91, P at Thr93} [nucleus] binds FOS [nucleus]
24. JAK2 {P} leads to STAT3 {P at Tyr705}
25. EIF2AK2 leads to STAT3 {P at Tyr705}
26. JAK1 {P at Tyr701, P} leads to STAT3 {P at Tyr705}
27. JAK1 {P at Tyr701, P} leads to PRKCB {P}
28. JAK1 {P at Tyr701, P} leads to STAT1 {P at Ser727}
29. JAK1 {P at Tyr701, P} leads to STAT5B {P at Tyr699}
30. PRKCB {P} leads to MAPK3 {P at Tyr204, P at Thr202}
31. PRKCB {P} leads to STAT6
32. STAT1 {P at Ser727} leads to STAT5A {P}
33. MAP2K4 {P} leads to MAPK8

Members (29): PIK3CA, PDGFRB, PLCG1, PRKCA, MAPK3, PIK3R1, JAK1, PRKCB, STAT6, JAK2, EIF2AK2, STAT3, STAT1, STAT5A, GRB2, HRAS, SOS1, SHC1, RASA1, MAP3K1, MAP2K1, STAT5B, MAPK8, MAP2K4, RAF1, ELK1, SRF, FOS, JUN

Pathway name: PDGFR-beta pathway
Sus scrofa pathway, WikiPathways WP3972
This pathway was inferred from Homo sapiens pathway WP3972.gpml (WP3972_r137057) with a 89.0% conversion rate.
Classified as: cancer pathway; signaling pathway; ovarian cancer pathway; ovarian cancer

Simplified PDGFR-beta pathway, based on figure 7B from Zhang et al. 

Platelet-derived growth factor receptors (PDGFR) are cell surface tyrosine kinase receptors for members of the platelet-derived growth factor (PDGF) family. PDGF subunits -A and -B are important factors regulating cell proliferation, cellular differentiation, cell growth, development and many diseases including cancer. There are two forms of the PDGFR, alpha and beta each encoded by a different gene. Depending on which growth factor is bound, PDGFR homo- or heterodimerizes. 
Source: Wikipedia
Protein phosphorylation sites were added based on information from PhosphoSitePlus (R), www.phosphosite.org.

Diagram labels: Extracellular; Cytoplasm; Nucleus
References:
- Zhang H et al. (2016) Integrated Proteogenomic Characterization of Human High-Grade Serous Ovarian Cancer. Cell. PMID 27372738
- Hornbeck PV et al. (2015) PhosphoSitePlus, 2014: mutations, PTMs and recalibrations. Nucleic Acids Res. PMID 25514926